D-Amino acid metabolism - Shewanella acanthi
KEGG pathway sach00470
Organism: Shewanella acanthi (Prokaryotes > Bacteria > other Gammaproteobacteria > Shewanella)
The steps and any description are KEGG's general ones. This genome's genes are matched to them by orthology.
Only part of this genome's gene assignments is listed here.
Class: Metabolism > Metabolism of other amino acids

[Reactions]
  L-Alanine <=> D-Alanine (R00401, EC 5.1.1.1). Catalysed by alanine racemase: alr (K0H61_02750).
  D-Alanine => D-Alanyl-D-alanine. ATP + 2 D-Alanine <=> ADP + Orthophosphate + D-Alanyl-D-alanine (R01150, EC 6.3.2.4). Catalysed by D-alanine-D-alanine ligase: K0H61_09810.
  D-Glutamate => UDP-N-acetylmuramoyl-L-alanyl-D-glutamate. ATP + UDP-N-acetylmuramoyl-L-alanine + D-Glutamate <=> ADP + Orthophosphate + UDP-N-acetylmuramoyl-L-alanyl-D-glutamate (R02783, EC 6.3.2.9). Catalysed by UDP-N-acetylmuramoylalanine--D-glutamate ligase: murD (K0H61_15850).
  L-Glutamate <=> D-Glutamate (R00260, EC 5.1.1.3). Catalysed by glutamate racemase: murI (K0H61_00625).
  LL-2,6-Diaminoheptanedioate <=> meso-2,6-Diaminoheptanedioate (R02735, EC 5.1.1.7). Catalysed by diaminopimelate epimerase: dapF (K0H61_01430).
  meso-2,6-Diaminoheptanedioate => L-Lysine. meso-2,6-Diaminoheptanedioate <=> L-Lysine + CO2 (R00451, EC 4.1.1.20). Catalysed by diaminopimelate decarboxylase: lysA (K0H61_01425).
